One subsystem of EMBL GEMs Helcococcus kunzii ATCC 51366, a genome-scale metabolic model of Helcococcus kunzii ATCC 51366: 9 reactions and 6 genes.
The model file names no subsystems; reactions are grouped by the subsystem or pathway that their identifiers have in BiGG, VMH, KEGG or MetaCyc, so a group may be only a fragment of its pathway.

1. Acetate kinase, EC 2.7.2.15
   Acetate + ATP ⇌ Acetyl phosphate + ADP  (cytosol)
   Genes: HMPREF9709_RS04510 [WP_005398303_1]

2. Phosphotransacetylase, EC 2.3.1.8
   Acetyl-CoA + Phosphate ⇌ Acetyl phosphate + CoA  (cytosol)
   Genes: pta [WP_005399231_1]

3. Aldose reductase (acetol)
   Acetol + H+ + NADPH → (S)-Propane-1,2-diol + NADP+  (cytosol)

4. Pyruvate formate lyase, EC 2.3.1.54
   CoA + Pyruvate → Acetyl-CoA + Formate  (cytosol)
   Genes: pflB [WP_005397107_1] or (pflA [WP_005397096_1] and pflB [WP_005397107_1])

5. Acetaldehyde dehydrogenase (acetylating), EC 1.2.1.10
   Acetaldehyde + CoA + NAD+ ⇌ Acetyl-CoA + H+ + NADH  (cytosol)
   Genes: adhE [WP_005398773_1]

6. Succinyl-CoA:acetate CoA transferase, EC 2.8.3.18
   Acetate + Succinyl-CoA ⇌ Acetyl-CoA + Succinate  (cytosol)

7. Pyruvate Oxidase (2)
   H+ + H2O + 1.5 O2 + Phosphate + Pyruvate → Acetyl phosphate + CO2 + 2 Hydrogen peroxide  (cytosol)

8. Alcohol dehydrogenase  reverse rxn  acetaldehyde   ethanol, EC 1.1.1.71
   Acetaldehyde + H+ + NADH → Ethanol + NAD+  (cytosol)
   Genes: HMPREF9709_RS02515 [WP_005397632_1]

9. Alcohol dehydrogenase (ethanol), EC 1.1.1.71
   Ethanol + NAD+ ⇌ Acetaldehyde + H+ + NADH  (cytosol)
   Genes: HMPREF9709_RS02515 [WP_005397632_1]

Subsystem: Pyruvate metabolism